pyrimidine deoxyribonucleotides de novo biosynthesis I

Organism: Eutrema salsugineum
Source: EsalsugineumCyc enzyme list, placed on PMN pathways by enzyme name (computationally predicted pathway/genome database)

Identifier: PWY-7184
Pathway class: Metabolic Clusters; Pyrimidine Deoxyribonucleotide De Novo Biosynthesis
Part of: superpathway of pyrimidine deoxyribonucleotides de novo biosynthesis; superpathway of pyrimidine deoxyribonucleotides de novo biosynthesis (E. coli)
Evidence in the reference record: experimental

Summary (from the reference record of this pathway):
General Background Pyrimidine and purine nucleoside triphosphates are the activated precursors of DNA and RNA. The pyrimidine deoxyribonucleoside triphosphates dCTP and dTTP are incorporated into DNA while the ribonucleoside triphosphates CTP and UTP are incorporated into RNA. In addition, their diphosphates form activated derivatives of other molecules, such as UDP-α-D-glucose, CMP-3-deoxy-β-D-manno-octulosonate and dTDP-α-D-fucopyranose, for use in biosynthesis of polysaccharides, glycoproteins and phospholipids [PMID 9576794, 12369616, 16024685, 16669783]. In addition to de novo biosynthesis, salvage pathways reutilize exogenous free bases and nucleosides and some of the resulting pyrimidine nucleotides can enter the de novo biosynthesis pathways (see pyrimidine ribonucleosides salvage I, pyrimidine nucleobases salvage I and pyrimidine deoxyribonucleosides salvage). The de novo biosynthetic pathways consume relatively large amounts of high energy phosphate and reducing power, and thus organisms prefer to use salvage pathways when possible. However, the de novo biosynthetic pathways are necessary when exogenous precursors are limiting. In order to conserve resources, the de novo pathways are regulated both by allosteric enzymes and at the gene expression level. These essential, evolutionarily conserved biosynthetic and salvage pathways are found in both prokaryotes and eukaryotes. About This Pathway The pathway shown here illustrates the most common route in which pyrimidine ribonucleotides (CDP and UDP) are converted to their corresponding deoxyribonucleotides, and the DNA-specific thymine deoxyribonucleoside triphosphate dTTP is formed. It is found in archaea, bacteria, fungi, plants and animals. Deoxyribonucleotides are synthesized by reduction of ribonucleotides at the C2' position, which in this pathway is catalyzed by the rate-limiting enzyme EC 1.17.4.1, ribonucleoside-diphosphate reductase. Since this enzyme, which plays a central role in DNA replication and repair, can only perform the reduction of nucleoside-diphosphates, the conversion of the product of de novo biosynthesis, UMP, to a deoxyuridine form requires phosphorylation to UDP followed by reduction to dUDP. Likewise, reduction of the first cytidine-nucleotide that is formed de novo, CTP, to a deoxycytidine form requires dephosphorylation to CDP followed by reduction to dCDP. Formation of the DNA-specific end product dTTP requires reductive methylation of dUMP to dTMP by 5,10-methylenetetrahydropteroyl mono-L-glutamate catalyzed by thymidylate synthase, EC 2.1.1.45 (some organisms have an alternative enzyme, as described in pyrimidine deoxyribonucleotides de novo biosynthesis III). The enzyme only accepts the mono-phosphorylated form dUMP. Thus, the first deoxyuridine nucleotide that is formed, dUDP, needs to be converted to the monophosphate form before it can be reduced/methylated. This is achieved in two steps - phosphorylation to dUTP, followed by the removal of a diphosphate group, resulting in dUMP. Once dTMP is formed, two phosphorylations follow to form dTTP. The first step is catalyzed by the highly specific thymidylate kinase, while the second step is catalyzed by the broad substrate range enzyme nucleoside diphosphate kinase. In organisms that contain the enzyme dCTP deaminase (EC 3.5.4.13"), a second route forms dUMP from dCDP (see pyrimidine deoxyribonucleotides de novo biosynthesis II).

Reactions in order:
1. UDP + a reduced thioredoxin => dUDP + an oxidized thioredoxin + H2O (EC 1.17.4.1; UDPREDUCT-RXN)
   enzyme: ribonucleoside-diphosphate reductase, encoded by THHALV10021074M.G, THHALV10027643M.G, THHALV10000480M.G, THHALV10024430M.G, THHALV10004569M.G
2. ATP + dUDP => ADP + dUTP (EC 2.7.4.6; DUDPKIN-RXN)
   no enzyme is linked to this step in the database
3. dUTP + H2O => H+ + dUMP + diphosphate (EC 3.6.1.23, 3.6.1.9; DUTP-PYROP-RXN)
   enzyme: dUTP diphosphatase, encoded by THHALV10011147M.G
4. a 5,10-methylenetetrahydrofolate + dUMP => dTMP + a 7,8-dihydrofolate (EC 2.1.1.45; THYMIDYLATESYN-RXN)
   enzyme: thymidylate synthase, encoded by THHALV10022646M.G, THHALV10024973M.G, THHALV10000156M.G
5. ATP + dTMP => ADP + dTDP (EC 2.7.4.12, 2.7.4.13, 2.7.4.9; DTMPKI-RXN)
   enzyme: dTMP kinase, encoded by THHALV10014606M.G, THHALV10011408M.G
6. ATP + dTDP => ADP + dTTP (EC 2.7.4.6; DTDPKIN-RXN)
   no enzyme is linked to this step in the database
7. H2O + CTP => H+ + phosphate + CDP (EC 3.6.1.15; RXN-12195)
   no enzyme is linked to this step in the database
8. CDP + a reduced thioredoxin => dCDP + an oxidized thioredoxin + H2O (EC 1.17.4.1; CDPREDUCT-RXN)
   enzyme: ribonucleoside-diphosphate reductase, encoded by THHALV10021074M.G, THHALV10027643M.G, THHALV10000480M.G, THHALV10024430M.G, THHALV10004569M.G
9. ATP + dCDP => ADP + dCTP (EC 2.7.4.6; DCDPKIN-RXN)
   no enzyme is linked to this step in the database

Genes (11): THHALV10021074M.G, THHALV10027643M.G, THHALV10000480M.G, THHALV10024430M.G, THHALV10004569M.G, THHALV10011147M.G, THHALV10022646M.G, THHALV10024973M.G, THHALV10000156M.G, THHALV10014606M.G, THHALV10011408M.G
